# Mucin type O-glycan biosynthesis - Formica exsecta (narrow-headed ant)
KEGG pathway fex00512
Organism: Formica exsecta (narrow-headed ant) (Eukaryotes > Animals > Insects > Hymenoptera)
Derived from the reference map by orthology, which does not show that the pathway is active here.
Class: Metabolism > Glycan biosynthesis and metabolism

O-glycans are a class of glycans that modify serine or threonine residues of proteins. Biosynthesis of O-glycans starts from the transfer of N-acetylgalactosamine (GalNAc) to serine or threonine. The first GalNAc may be extended with sugars including galactose, N-acetylglucosamine, fucose, or sialic acid, but not mannose, glucose, or xylose. Depending on the sugars added, there are four common O-glycan core structures, cores 1 through 4, and an additional four, cores 5 though 8. Mucins are highly O-glycosylated glycoproteins ubiquitous in mucous secretions on cell surfaces and in body fluids. Mucin O-glycans can be branched, and many sugars or groups of sugars are antigenic. Important modifications of mucin O-glycans include O-acetylation of sialic acid and O-sulfation of galactose and N-acetylglucosamine.

## Reactions
* [Protein]-L-serine + UDP-N-acetyl-D-galactosamine => Tn antigen. UDP-N-acetyl-D-galactosamine + [Protein]-L-serine <=> UDP + Tn antigen (R05907, EC 2.4.1.41). Catalysed by polypeptide N-acetylgalactosaminyltransferase: 115233458, Pgant2 (115236417), Pgant9 (115239201), 115240730, Pgant5 (115243387), Pgant7 (115244436), Pgant35A (115245035), 115245310.
* Tn antigen => Thomsen-Friedenreich antigen. UDP-D-galactose + Tn antigen <=> UDP + Thomsen-Friedenreich antigen (R05908, EC 2.4.1.122). Catalysed by glycoprotein-N-acetylgalactosamine 3-beta-galactosyltransferase: 115236675, C1GalTA (115238914).
